Oxidative phosphorylation in Actinopolyspora alba

Class: Energy metabolism. Proteins placed by automatic annotation (unreviewed entries).

Member: cytochrome-c oxidase (EC 7.1.1.9). Genes: SAMN04487819_105302 (A0A1I1WPG4), SAMN04487819_11755 (A0A1I2BSX7)
  4 Fe(II)-[cytochrome c] + O2 + 8 H(+)(in) = 4 Fe(III)-[cytochrome c] + 2 H2O + 4 H(+)(out) [RHEA:11436]
